Organism: Arabidopsis thaliana
Source: MapMan bin assignment (MapMan store resource 532)

Genes assigned to this bin (2):
- AT3G11500 (Small nuclear ribonucleoprotein family protein)
- SNRNP-G (Putative small nuclear ribonucleoprotein G)

MapMan bin: RNA processing > pre-RNA splicing > U2-type-intron-specific major spliceosome > U1/U2/U4/U5-associated Sm accessory ribonucleoprotein complex > component Sm-G
Identifier: 16.1.1.6.7
Parent bin: RNA processing > pre-RNA splicing > U2-type-intron-specific major spliceosome > U1/U2/U4/U5-associated Sm accessory ribonucleoprotein complex
